L-serine biosynthesis in Vagococcus entomophilus

Class: Amino-acid biosynthesis. Proteins placed by automatic annotation (unreviewed entries).

Sub-pathway: L-serine from 3-phospho-D-glycerate
Step 1 of 3: phosphoglycerate dehydrogenase (EC 1.1.1.95); 2-oxoglutarate reductase (EC 1.1.1.399). Genes: CBF30_10275 (A0A430AFX2)
  (2R)-3-phosphoglycerate + NAD(+) = 3-phosphooxypyruvate + NADH + H(+) [RHEA:12641]
  (R)-2-hydroxyglutarate + NAD(+) = 2-oxoglutarate + NADH + H(+) [RHEA:49612]
Step 2 of 3: phosphoserine transaminase (EC 2.6.1.52). Genes: serC (CBF30_10270, A0A430AFW8)
  O-phospho-L-serine + 2-oxoglutarate = 3-phosphooxypyruvate + L-glutamate [RHEA:14329]
  4-(phosphooxy)-L-threonine + 2-oxoglutarate = (R)-3-hydroxy-2-oxo-4-phosphooxybutanoate + L-glutamate [RHEA:16573]
